Coenzyme A and pantothenate biosynthesis in Aspergillus oryzae
Subsystem of pAo (panAsp-GEM), a genome-scale metabolic model of Aspergillus oryzae. It holds 13 reactions and 10 genes.

1. 3-methyl-2-oxobutanoate hydroxymethyltransferase, EC 2.1.2.11
   5,10-methylenetetrahydrofolate + (R)-3-methyl-2-oxobutanoate + H2O → 2-dehydropantoate + tetrahydrofolate  (cytoplasm)
   Genes: cluster_2562

2. 2-dehydropantoate 2-reductase, EC 1.1.1.169
   2-dehydropantoate + NADPH → (R)-pantoate + NADP(+)  (cytoplasm)
   Genes: cluster_10356 or cluster_12262 or cluster_2442

3. Pantoate--beta-alanine ligase, EC 6.3.2.1
   ATP + beta-alanine + (R)-pantoate → AMP + (R)-pantothenate + diphosphate  (cytoplasm)
   Genes: cluster_2079

4. Pantothenate kinase, EC 2.7.1.33
   ATP + (R)-pantothenate → (R)-4'-phosphopantothenate + ADP  (cytoplasm)
   Genes: cluster_9335

5. Phosphopantothenate-cysteine ligase, EC 6.3.2.5
   (R)-4'-phosphopantothenate + CTP + L-cysteine → N-((R)-4'-phosphopantothenoyl)-L-cysteine + CMP + diphosphate  (cytoplasm)
   Genes: cluster_10431

6. Phosphopantothenate-cysteine ligase, EC 4.1.1.36
   N-((R)-4'-phosphopantothenoyl)-L-cysteine → pantetheine 4'-phosphate + CO2  (cytoplasm)
   Genes: cluster_10431

7. Pantetheine-phosphate adenylyltransferase, EC 2.7.7.3
   pantetheine 4'-phosphate + ATP → dephospho-CoA + diphosphate  (cytoplasm)

8. Dephospho-CoA kinase, EC 2.7.1.24
   ATP + dephospho-CoA → ADP + CoA  (cytoplasm)
   Genes: cluster_5583

9. 3-methyl-2-oxobutanoate hydroxymethyltransferase, EC 2.1.2.11
   5,10-methylenetetrahydrofolate + (R)-3-methyl-2-oxobutanoate + H2O → 2-dehydropantoate + tetrahydrofolate  (mitochondrion)
   Genes: cluster_2562

10. Ketol-acid reductoisomerase, EC 1.1.1.169
   2-dehydropantoate + NADPH → NADP(+) + (R)-pantoate  (mitochondrion)
   Genes: cluster_8081

11. Aspartate 1-decarboxylase, EC 4.1.1.11
   L-aspartate → beta-alanine + CO2  (cytoplasm)

12. 4-phosphopantetheinyl transferase, EC 2.7.8.7
   CoA → acyl-carrier protein + adenosine 3',5'-bisphosphate  (mitochondrion)
   Genes: cluster_17384

13. 4-phosphopantetheinyl transferase, EC 2.7.8.7
   CoA → adenosine 3',5'-bisphosphate + acyl-carrier protein  (cytoplasm)
   Genes: cluster_17384

Genes: cluster_2562, cluster_10356, cluster_12262, cluster_2442, cluster_8081, cluster_2079, cluster_9335, cluster_10431, cluster_5583, cluster_17384